Organism: Franconibacter pulveris. Proteins placed by automatic annotation (unreviewed entries).

Sub-pathway: L-serine from 3-phospho-D-glycerate
Step 1 of 3: phosphoglycerate dehydrogenase (EC 1.1.1.95); 2-oxoglutarate reductase (EC 1.1.1.399). Genes: ACH50_10290 (A0A0J8YAP7)
  (2R)-3-phosphoglycerate + NAD(+) = 3-phosphooxypyruvate + NADH + H(+) [RHEA:12641]
  (R)-2-hydroxyglutarate + NAD(+) = 2-oxoglutarate + NADH + H(+) [RHEA:49612]
Step 2 of 3: phosphoserine transaminase (EC 2.6.1.52). Genes: serC (ACH50_16610, A0A0J8VKG0)
  O-phospho-L-serine + 2-oxoglutarate = 3-phosphooxypyruvate + L-glutamate [RHEA:14329]
  4-(phosphooxy)-L-threonine + 2-oxoglutarate = (R)-3-hydroxy-2-oxo-4-phosphooxybutanoate + L-glutamate [RHEA:16573]
Step 3 of 3: phosphoserine phosphatase (EC 3.1.3.3). Genes: serB (ACH50_08175, A0A0J8YCJ6)
  O-phospho-D-serine + H2O = D-serine + phosphate [RHEA:24873]
  O-phospho-L-serine + H2O = L-serine + phosphate [RHEA:21208]

Pathway: L-serine biosynthesis (amino-acid biosynthesis) in Franconibacter pulveris.
